Organism: Spirodela polyrhiza
Source: MapMan bin assignment (MapMan store resource 545)

Genes assigned to this bin (1):
- spipo4g0056300

MapMan bin: Amino acid metabolism > pyruvate group amino acid biosynthesis > pyruvate-derived amino acids > acetolactate synthase complex > catalytic subunit
Identifier: 4.3.2.1.1
Parent bin: Amino acid metabolism > pyruvate group amino acid biosynthesis > pyruvate-derived amino acids > acetolactate synthase complex
